Organism: Brassica rapa FPsc
Source: Brapa_FPscCyc table of 20180702 (computationally predicted pathway/genome database)

Reactions in order:
1. NAD+ + NADPH <=> NADH + NADP+ (EC 1.6.1.2, 1.6.1.1, 1.6.1.3)
   no enzyme is linked to this step in the database
   follows step 3
2. NAD+ + ATP => H+ + NADP+ + ADP (EC 2.7.1, 2.7.1.23)
   enzyme: NAD kinase, encoded by Brara.A02791, Brara.B02331, Brara.C03813, Brara.E02106, Brara.F01558, Brara.G03596
   follows step 3
3. NADP+ + H2O => NAD+ + phosphate (EC 3.1.3.108; location: periplasm (sensu Gram-negative Bacteria), cytosol)
   no enzyme is linked to this step in the database
   follows step 1
4. 4 H+ [out] + NAD+ [in] + a ubiquinol <=> 5 H+ [in] + NADH [in] + a ubiquinone (EC 7.1.1.2; location: inner membrane (sensu Gram-negative Bacteria))
   enzyme: NADH:ubiquinone oxidoreductase (H+-transporting), encoded by Brara.A01094, Brara.A01901, Brara.A03535, Brara.B00291, Brara.B00425, Brara.B01379, Brara.B01503, Brara.B01717, Brara.B01933, Brara.B03085, Brara.B03853, Brara.B03996, Brara.C00175, Brara.C00359, Brara.C00481, Brara.C01419, Brara.C01606, Brara.C01697, Brara.C02152, Brara.C02802, Brara.C03312, Brara.C04500, Brara.D00483, Brara.D00837, Brara.D01653, Brara.D01903, Brara.D02570, Brara.E00020, Brara.E00276, Brara.E01211, Brara.E01814, Brara.E03539, Brara.F01164, Brara.F01387, Brara.F01658, Brara.F01715, Brara.F02238, Brara.F02466, Brara.F03176, Brara.F03439, Brara.G00042, Brara.G01255, Brara.G01326, Brara.G01982, Brara.G02100, Brara.G02703, Brara.G02996, Brara.G03629, Brara.H00418, Brara.H01029, Brara.H02366, Brara.H03041, Brara.I00168, Brara.I00745, Brara.I00838, Brara.I01159, Brara.I02691, Brara.I04337, Brara.I04705, Brara.I05482, Brara.J00276, Brara.J00793, Brara.J02202, Brara.J02419, Brara.K00406, Brara.K00561, Brara.K00797, Brara.K00920, Brara.K01083, Brara.K01100, Brara.K01191, Brara.K01383, Brara.K01434, Brara.K01440, Brara.K01738, Brara.K01794
5. NADH + ATP => H+ + NADPH + ADP (EC 2.7.1, 2.7.1.86)
   enzyme: NADH kinase, encoded by Brara.A02791, Brara.B02331, Brara.C03813, Brara.E02106, Brara.G03596
   follows step 6
6. NADPH + H2O => NADH + phosphate (EC 3.1.3)
   no enzyme is linked to this step in the database
   follows step 4

Genes (82): Brara.A02791, Brara.B02331, Brara.C03813, Brara.E02106, Brara.F01558, Brara.G03596, Brara.A01094, Brara.A01901, Brara.A03535, Brara.B00291, Brara.B00425, Brara.B01379, Brara.B01503, Brara.B01717, Brara.B01933, Brara.B03085, Brara.B03853, Brara.B03996, Brara.C00175, Brara.C00359, Brara.C00481, Brara.C01419, Brara.C01606, Brara.C01697, Brara.C02152, Brara.C02802, Brara.C03312, Brara.C04500, Brara.D00483, Brara.D00837, Brara.D01653, Brara.D01903, Brara.D02570, Brara.E00020, Brara.E00276, Brara.E01211, Brara.E01814, Brara.E03539, Brara.F01164, Brara.F01387, Brara.F01658, Brara.F01715, Brara.F02238, Brara.F02466, Brara.F03176, Brara.F03439, Brara.G00042, Brara.G01255, Brara.G01326, Brara.G01982, Brara.G02100, Brara.G02703, Brara.G02996, Brara.G03629, Brara.H00418, Brara.H01029, Brara.H02366, Brara.H03041, Brara.I00168, Brara.I00745, Brara.I00838, Brara.I01159, Brara.I02691, Brara.I04337, Brara.I04705, Brara.I05482, Brara.J00276, Brara.J00793, Brara.J02202, Brara.J02419, Brara.K00406, Brara.K00561, Brara.K00797, Brara.K00920, Brara.K01083, Brara.K01100, Brara.K01191, Brara.K01383, Brara.K01434, Brara.K01440, Brara.K01738, Brara.K01794

The pathway described above is: NAD/NADH phosphorylation and dephosphorylation

Identifier: PWY-5083
Pathway class: NAD Metabolism
Linked pathways: NAD+ -> NAD biosynthesis I (from aspartate)
Evidence in the reference record: computational

Summary (from the reference record of this pathway):
General Background The pyridine nucleotides coenzymes NAD and NADP are omnipresent in all living organisms and are involved in a vast amount of reactions with an enormous variety of corresponding enzymes (>17% of all classified enzymes). The majority of these enzymes exhibit absolute stereospecificity, and use the coenzymes as acceptors for a hydride ion (H-) or an equivalent thereof originating from the reaction substrate. In most cases there is a specific interaction between the enzyme and the coenzyme, causing a change in the coenzyme stereochemistry. Based on this fact the pyridine nucleotide coenzymes are sometimes referred to as "cosubstrates" [PMID 3157549]. The dynamics and regulative aspects of both phosphorylation and desphosphorylation of NAD and NADH are not well understood. Whereas the importance of e.g. NAD(H) and NADP(H) is obvious through their close involvement in energy metabolism and reductive biosynthesis, their interconversion and the role of some of the participating enzymes requires further research. About This Pathway NAD kinases are found in all organisms indicating a crucial role for this enzyme. The enzymes have been discussed in the context of maintaining a physiological balance of reactive oxygen species (ROS) generated in mitochondria [PMID 15247403], where significant changes in the NADP+/NAD+ ratio arte observed upon oxidative stress [PMID 11337409]. On the other side a novel NADH kinase has been identified in Arabidopsis which is not associated with mitochondria and related metabolic processes. This NADH kinase has been discussed in connection with an increased metabolic flexibility of nicotinamide metabolism by uncoupling NADP+ synthesis from the redox status of the corresponding pool. However, further research is required to precisely describe its physiological role in the cell [PMID 15347288]. The interconversion of NAD+ to NAD(H) can be performed by two enzymes that are included in this pathway, the NAD(P) transhydrogenase (E.C. 1.6.1.1) where another pyridine nucleotide redox carrier is the acceptor of the hydride ion [PMID 10548498], and the NADH-ubiquinone oxidoreductase (E.C. 1.6.5.3), (also referred to as complex I), which couples oxidation of NAD(H) to the reduction of ubiquinone (and vice versa) [PMID 12837548]. The hydrolysis of NADP and NADPH in plants is carried out by corresponding phosphatases in dependence on the plant developmental stages and metabolic requirements. The NADP phosphatase activity correlates with the dormancy state of Avena sativa caryopses being involved in the maintenance of steady ratios of NADP and NADPH during seed imbibition, in spite of likewise increased NAD kinase activities [PMID 10944152]. While all of the processes and reactions mentioned so far are universal, the last two enzymes in this pathway have been described only in certain eukaryotic organisms. NADH kinase has been described only in green plants and several yeast species [PMID 15347288, 642063, 642066], and NADPH phosphatase was described only in Zea mays [PMID 16658848].
